Organism: Bradyrhizobium stylosanthis. Proteins placed by automatic annotation (unreviewed entries).

Sub-pathway: L-threonine from L-aspartate
Step 1 of 5: aspartate kinase (EC 2.7.2.4). Genes: FBZ96_11175 (A0A560D597)
  L-aspartate + ATP = 4-phospho-L-aspartate + ADP [RHEA:23776]
Step 2 of 5: aspartate-semialdehyde dehydrogenase (EC 1.2.1.11). Genes: asd (FBZ96_10644, A0A560DIR8), asd (FBZ96_1011191, A0A560EDB8)
  L-aspartate 4-semialdehyde + phosphate + NADP(+) = 4-phospho-L-aspartate + NADPH + H(+) [RHEA:24284]
Step 4 of 5: homoserine kinase (EC 2.7.1.39). Genes: thrB (FBZ96_107143, A0A560DFS4)
  L-homoserine + ATP = O-phospho-L-homoserine + ADP + H(+) [RHEA:13985]

Not placed at a step:
Other members. Genes: FBZ96_102901 (A0A560E507)

Pathway: L-threonine biosynthesis (amino-acid biosynthesis) in Bradyrhizobium stylosanthis.
